Biosynthesis of vancomycin group antibiotics - Pseudodesulfovibrio mercurii
KEGG pathway ddn01055
Organism: Pseudodesulfovibrio mercurii (Prokaryotes > Bacteria > Thermodesulfobacteriota > Pseudodesulfovibrio)
Projected from a reference pathway through KEGG orthologs, so not all of it need apply to this organism.
Only part of this genome's gene assignments is listed here.
Class: Metabolism > Metabolism of terpenoids and polyketides

## Reactions
- dTDP-glucose => dTDP-4-oxo-6-deoxy-D-glucose. dTDP-glucose <=> dTDP-4-oxo-6-deoxy-D-glucose + H2O (R06513, EC 4.2.1.46). Catalysed by dTDP-glucose 4,6-dehydratase: DND132_0710.
